Organism: Pseudohongiella spirulinae. Proteins placed by automatic annotation (unreviewed entries).

Sub-pathway: precorrin-2 from uroporphyrinogen III
Step 1 of 1: uroporphyrinogen-III C-methyltransferase (EC 2.1.1.107); sirohydrochlorin ferrochelatase (EC 4.99.1.4); precorrin-2 dehydrogenase (EC 1.3.1.76). Genes: cysG (PS2015_1551, A0A0S2KDK7)
  uroporphyrinogen III + 2 S-adenosyl-L-methionine = precorrin-2 + 2 S-adenosyl-L-homocysteine + H(+) [RHEA:32459]
  siroheme + 2 H(+) = sirohydrochlorin + Fe(2+) [RHEA:24360]
  precorrin-2 + NAD(+) = sirohydrochlorin + NADH + 2 H(+) [RHEA:15613]

Pathway: siroheme biosynthesis (porphyrin-containing compound metabolism) in Pseudohongiella spirulinae.
